KDO(2)-lipid A biosynthesis in Roseicyclus mahoneyensis

Class: Glycolipid biosynthesis. Proteins placed by automatic annotation (unreviewed entries).

Other members. Genes: acpP (C7455_101175, A0A316GMX1)
